Porphyrin and chlorophyll metabolism in Actinosynnema pretiosum
Subsystem of ATCC31280 (hongzhonglu/AlphaGEM), a genome-scale metabolic model of Actinosynnema pretiosum. It holds 44 reactions and 43 genes.

- H2O + Pheophorbide a ⇌ CO2 + Methanol + Pyropheophorbide a in the cytosol. pheophorbide-a hydrolase (decarboxylating) (EC 3.1.1.82), encoded by 42197.4.peg.4848.
- 4 H+ + UroporphyrinogenI ⇌ 4 CO2 + CoproporphyrinogenI in the cytosol. Uroporphyrinogen I carboxy-lyase (EC 4.1.1.37), encoded by 42197.4.peg.1549.
- S-Adenosyl-L-methionine + Precorrin 2 ⇌ H+ + S-Adenosyl-homocysteine + Precorrin 3A in the cytosol. S-Adenosyl-L-methionine:precorrin-4 C20-methyltransferase (EC 2.1.1.130), encoded by 42197.4.peg.1830.
- H2O + S-Adenosyl-L-methionine + Precorrin 5 ⇌ 2 H+ + S-Adenosyl-homocysteine + Acetate + Precorrin 6A in the cytosol. Precorrin 5 <=> Precorrin 6X (EC 2.1.1.152), encoded by 42197.4.peg.4297.
- S-Adenosyl-L-methionine + Cobalt-precorrin 4 ⇌ H+ + S-Adenosyl-homocysteine + Cobalt-precorrin 5 in the cytosol. cobalt-precorrin-4 methyltransferase (EC 2.1.1.133), encoded by 42197.4.peg.1828 or 42197.4.peg.5954.
- 2 S-Adenosyl-L-methionine + Precorrin 6B ⇌ 2 H+ + CO2 + 2 S-Adenosyl-homocysteine + Precorrin 8 in the cytosol. S Adenosyl L methionine 1 precorrin 6Y C5 15 methyltransferase C 12 decarboxylating (EC 2.1.1.132), encoded by (42197.4.peg.5953 or 42197.4.peg.1827) or (42197.4.peg.1827 or 42197.4.peg.5953).
- S-Adenosyl-L-methionine + Precorrin 4 ⇌ H+ + Precorrin 5 + S-Adenosyl-homocysteine in the cytosol. S-adenosyl-L-methionine:precorrin-4 C11 methyltransferase (EC 2.1.1.133), encoded by 42197.4.peg.5954 or 42197.4.peg.1828.
- S-Adenosyl-L-methionine + Precorrin 3B ⇌ 2 H+ + S-Adenosyl-homocysteine + Precorrin 4 in the cytosol. S-Adenosyl-L-methionine:precorrin-3B C17-methyltransferase (EC 2.1.1.131), encoded by 42197.4.peg.5952 or 42197.4.peg.1830.
- S-Adenosyl-L-methionine + Cobalt-precorrin 3 ⇌ S-Adenosyl-homocysteine + Cobalt-precorrin 4 in the cytosol. precorrin-3B C17-methyltransferase (EC 2.1.1.131), encoded by 42197.4.peg.5952 or 42197.4.peg.1830.
- S-Adenosyl-L-methionine + Cobalt-precorrin 7 ⇌ CO2 + S-Adenosyl-homocysteine + Cobalt-precorrin 8 in the cytosol. S adenosyl L methionine precorrin 7 C15 methyltransferase C 12 decarboxylating (EC 2.1.1.196), encoded by 42197.4.peg.1827 or 42197.4.peg.5953.
- S-Adenosyl-L-methionine + Cobalt-precorrin 6B ⇌ H+ + S-Adenosyl-homocysteine + Cobalt-precorrin 7 in the cytosol. rxn07588 (EC 2.1.1.-, 2.1.1.132), encoded by 42197.4.peg.5953 or 42197.4.peg.1827.
- 2 H+ + Cobalt-precorrin 8 ⇌ Cobyrinate in the cytosol. precorrin-8X methylmutase (EC 5.4.1.2, 5.4.99.60), encoded by 42197.4.peg.1831.
- 2 H2O + 2 ATP + 2 L-Glutamine + Cobyrinate ⇌ 2 H+ + 2 ADP + 2 Phosphate + 2 L-Glutamate + Cob(II)yrinate diamide in the cytosol. cobyrinate L glutamine amido ligase ADP forming (EC 6.3.5.11), encoded by 42197.4.peg.5955.
- ATP + L-Glutamate + tRNA-Glu → PPi + H+ + AMP + L-Glutamyl-tRNA-Glu in the cytosol. L-Glutamate:tRNA(Glu) ligase (AMP-forming) (EC 6.1.1.17, 6.1.1.24), encoded by 42197.4.peg.6109.
- H+ + NADPH + L-Glutamyl-tRNA-Glu ⇌ NADP + tRNA-Glu + L-Glutamate1-semialdehyde in the cytosol. L glutamate semialdehyde NADP oxidoreductaseL glutamyl tRNAGlu forming (EC 1.2.1.70), encoded by 42197.4.peg.6834.
- 5-Aminolevulinate ⇌ L-Glutamate1-semialdehyde in the cytosol. (S)-4-Amino-5-oxopentanoate 4,5-aminomutase (EC 5.4.3.8), encoded by 42197.4.peg.6823 or 42197.4.peg.3240.
- 4 H2O + 4 ATP + 4 L-Glutamine + Adenosyl cobyrinate diamide ⇌ 4 H+ + 4 ADP + 4 Phosphate + 4 L-Glutamate + Adenosylcobyric acid in the cytosol. adenosylcobyric acid synthase (glutamine-hydrolysing) (EC 6.3.5.10), encoded by 42197.4.peg.5980.
- ATP + (R)-1-Aminopropan-2-yl phosphate + Adenosylcobyric acid ⇌ H+ + ADP + Phosphate + Adenosyl cobinamide phosphate in the cytosol. adenosylcobyric acid:(R)-1-aminopropan-2-yl phosphate ligase (EC 6.3.1.10), encoded by 42197.4.peg.856.
- ATP + Adenosyl cobinamide ⇌ H+ + ADP + Adenosyl cobinamide phosphate in the cytosol. Adenosyl cobinamide kinase (EC 2.7.1.156), encoded by 42197.4.peg.1351 or 42197.4.peg.1911.
- GTP + Adenosyl cobinamide phosphate ⇌ PPi + H+ + Adenosylcobinamide-GDP in the cytosol. Adenosyl cobinamide phosphate guanyltransferase (EC 2.7.7.62), encoded by 42197.4.peg.1351.
- Adenosylcobinamide-GDP + alpha-Ribazole ⇌ H+ + GMP + Calomide in the cytosol. Adenosylcobalamin 5'-phosphate synthase (EC 2.7.8.26), encoded by 42197.4.peg.460 or 42197.4.peg.1349.
- GTP + Adenosyl cobinamide ⇌ H+ + GDP + Adenosyl cobinamide phosphate in the cytosol. rxn04413 (EC 2.7.1.156), encoded by 42197.4.peg.1351 or 42197.4.peg.1911.
- ATP + Adenosylcobyric acid + 1-Aminopropan-2-ol ⇌ H+ + ADP + Phosphate + Adenosyl cobinamide in the cytosol. adenosylcobyric acid:(R)-1-aminopropan-2-ol ligase (ADP-forming) (EC 6.3.1.10), encoded by 42197.4.peg.856.
- H+ + ATP + Cobinamide ⇌ Triphosphate + Adenosyl cobinamide in the cytosol. ATP:cobinamide Cobeta-adenosyltransferase (EC 2.5.1.17), encoded by 42197.4.peg.5956.
- H+ + ATP + Cob(I)yrinate diamide ⇌ Triphosphate + Adenosyl cobyrinate diamide in the cytosol. ATP:cob(I)yrinic acid-a,c-diamide Cobeta-adenosyltransferase (EC 2.5.1.17), encoded by 42197.4.peg.5956.
- FMNH2 + 2 Cob(II)yrinate diamide ⇌ 3 H+ + FMN + 2 Cob(I)yrinate diamide in the cytosol. cob(II)yrinic acid-a,c-diamide:FMN oxidoreductase (EC 1.16.8.1), encoded by 42197.4.peg.578.
- 3 H+ + Precorrin 8 ⇌ Hydrogenobyrinate in the cytosol. Precorrin 8X 11,12-methylmutase (EC 5.4.1.2, 5.4.99.61), encoded by 42197.4.peg.1831.
- H2O + Cobalt-precorrin 5 ⇌ Acetaldehyde + Cobalt-precorrin 5B in the cytosol. cobalt precorrin 5A acylhydrolase (EC 3.7.1.12), encoded by 42197.4.peg.5952 or (42197.4.peg.2109 or 42197.4.peg.246).
- NADP + Precorrin 6B ⇌ H+ + NADPH + Precorrin 6A in the cytosol. precorrin-6Y:NADP+ oxidoreductase (EC 1.3.1.54), encoded by 42197.4.peg.1829.
- 2 5-Aminolevulinate → H+ + 2 H2O + Porphobilinogen in the cytosol. 5 aminolevulinate hydro lyase adding 5 aminolevulinate and cyclizing porphobilinogen forming (EC 4.2.1.24), encoded by 42197.4.peg.6831.
- H2O + 4 Porphobilinogen → 4 NH3 + Hydroxymethylbilane in the cytosol. porphobilinogen 4 2 carboxyethyl 3 carboxymethylpyrrol 2 ylmethyltransferase hydrolysing (EC 2.5.1.61, 4.3.1.8), encoded by 42197.4.peg.6833.
- Hydroxymethylbilane ⇌ H2O + UroporphyrinogenIII in the cytosol. Hydroxymethylbilane hydro-lyase(cyclizing) (EC 4.2.1.75), encoded by 42197.4.peg.6832 or 42197.4.peg.825.
- 4 H+ + UroporphyrinogenIII ⇌ 4 CO2 + CoproporphyrinogenIII in the cytosol. Uroporphyrinogen-III carboxy-lyase (EC 4.1.1.37), encoded by 42197.4.peg.1549.
- 2 H+ + O2 + CoproporphyrinogenIII ⇌ 2 H2O + 2 CO2 + ProtoporphyrinogenIX in the cytosol. Coproporphyrinogen:oxygen oxidoreductase(decarboxylating) (EC 1.3.3.3), encoded by 42197.4.peg.1237 or 42197.4.peg.5062.
- 3 O2 + 2 ProtoporphyrinogenIX ⇌ 6 H2O + 2 Protoporphyrin in the cytosol. Protoporphyrinogen-IX:oxygen oxidoreductase (EC 1.3.3.4), encoded by 42197.4.peg.1550 or 42197.4.peg.5249 or 42197.4.peg.3874.
- Fe2+ + Protoporphyrin ⇌ 2 H+ + Heme in the cytosol. protoheme ferro lyase protoporphyrin forming (EC 4.99.1.1), encoded by 42197.4.peg.2264.
- H+ + L-Threonine phosphate → CO2 + (R)-1-Aminopropan-2-yl phosphate in the cytosol. L-threonine-O-3-phosphate carboxy-lyase (EC 4.1.1.81), encoded by 42197.4.peg.862.
- Nicotinate ribonucleotide + Dimethylbenzimidazole ⇌ H+ + Niacin + alpha-Ribazole 5'-phosphate in the cytosol. Nicotinate nucleotide dimethylbenzimidazole phospho D ribosyltransferase (EC 2.4.2.21), encoded by 42197.4.peg.1350.
- H2O + alpha-Ribazole 5'-phosphate → Phosphate + alpha-Ribazole in the cytosol. alpha-ribazole 5-phosphate phosphatase (EC 3.1.3.73), encoded by unknown gene.
- 2 H+ + Siroheme ⇌ Fe2+ + Sirohydrochlorin in the cytosol. S-Adenosyl-L-methionine:uroporphyrin-III C-methyltransferase (EC 4.99.1.4), encoded by 42197.4.peg.5950 or 42197.4.peg.826 or 42197.4.peg.1228.
- Co2+ + Sirohydrochlorin ⇌ 2 H+ + Cobalt-precorrin 2 in the cytosol. sirohydrochlorin cobalt-lyase (EC 4.99.1.3), encoded by 42197.4.peg.83.
- 4 H+ + O2 + 4 Fe2+ ⇌ 2 H2O + 4 fe3 in the cytosol. Fe(II):oxygen oxidoreductase (EC 1.16.3.1), encoded by 42197.4.peg.206.
- H+ + NADPH + Cobalt-precorrin 6 ⇌ NADP + Cobalt-precorrin 6B in the cytosol. precorrin-6A reductase (EC 1.3.1.54), encoded by 42197.4.peg.1829.
- NAD + Precorrin 2 → 2 H+ + NADH + Sirohydrochlorin in the cytosol. S-Adenosyl-L-methionine:uroporphyrin-III C-methyltransferase (EC 1.3.1.76), encoded by unknown gene.